# Valine, leucine and isoleucine degradation - Amylibacter sp. IMCC11727
KEGG pathway amyl00280
Organism: Amylibacter sp. IMCC11727 (Prokaryotes > Bacteria > Alphaproteobacteria > Amylibacter)
Projected from a reference pathway through KEGG orthologs, so not all of it need apply to this organism.
Only part of this genome's gene assignments is listed here.
Class: Metabolism > Amino acid metabolism

## Propanoyl-CoA metabolism, propanoyl-CoA => succinyl-CoA (module M00741, complete in this genome)
1) Propanoyl-CoA => (S)-Methylmalonyl-CoA. ATP + Propanoyl-CoA + HCO3- <=> ADP + Orthophosphate + (S)-Methylmalonyl-CoA (R01859, EC 6.4.1.3). Catalysed by propionyl-CoA carboxylase alpha subunit: QBD29_10865; propionyl-CoA carboxylase beta subunit: QBD29_10890.
2) (S)-Methylmalonyl-CoA <=> (R)-Methylmalonyl-CoA. (R)-Methylmalonyl-CoA <=> (S)-Methylmalonyl-CoA (R02765, EC 5.1.99.1). Catalysed by methylmalonyl-CoA/ethylmalonyl-CoA epimerase: mce (QBD29_06355).
3) (R)-Methylmalonyl-CoA <=> Succinyl-CoA (R00833, EC 5.4.99.2). Catalysed by methylmalonyl-CoA mutase: scpA (QBD29_10845).

## Further reactions
- L-Leucine <=> 4-Methyl-2-oxopentanoate. L-Leucine + 2-Oxoglutarate <=> 4-Methyl-2-oxopentanoate + L-Glutamate (R01090, EC 2.6.1.42). Catalysed by branched-chain amino acid aminotransferase: QBD29_04840.
- Enzyme N6-(dihydrolipoyl)lysine => Enzyme N6-(lipoyl)lysine. Enzyme N6-(dihydrolipoyl)lysine + NAD+ <=> Enzyme N6-(lipoyl)lysine + NADH + H+ (R07618, EC 1.8.1.4). Catalysed by dihydrolipoyl dehydrogenase: lpdA (QBD29_08455), lpdA (QBD29_10300).
- 3-Methylcrotonyl-CoA => 3-Methylglutaconyl-CoA. ATP + 3-Methylcrotonyl-CoA + HCO3- <=> ADP + Orthophosphate + 3-Methylglutaconyl-CoA (R04138, EC 6.4.1.4). Catalysed by 3-methylcrotonyl-CoA carboxylase beta subunit: QBD29_08140.
- 2-Methylbut-2-enoyl-CoA => (2S,3S)-3-Hydroxy-2-methylbutanoyl-CoA. (2S,3S)-3-Hydroxy-2-methylbutanoyl-CoA <=> 2-Methylbut-2-enoyl-CoA + H2O (R04204, EC 4.2.1.17). Catalysed by 3-hydroxyacyl-CoA dehydrogenase / enoyl-CoA hydratase / 3-hydroxybutyryl-CoA epimerase: QBD29_04635.
- (2S,3S)-3-Hydroxy-2-methylbutanoyl-CoA <=> 2-Methylacetoacetyl-CoA. (2S,3S)-3-Hydroxy-2-methylbutanoyl-CoA + NAD+ <=> 2-Methylacetoacetyl-CoA + NADH + H+ (R04203, EC 1.1.1.35). Catalysed by 3-hydroxyacyl-CoA dehydrogenase / enoyl-CoA hydratase / 3-hydroxybutyryl-CoA epimerase: QBD29_04635.
- 2-Methylacetoacetyl-CoA => Propanoyl-CoA + Acetyl-CoA. Propanoyl-CoA + Acetyl-CoA <=> CoA + 2-Methylacetoacetyl-CoA (R00927, EC 2.3.1.16). Catalysed by acetyl-CoA acyltransferase: QBD29_07155.
- Acetyl-CoA <=> Acetoacetyl-CoA. 2 Acetyl-CoA <=> CoA + Acetoacetyl-CoA (R00238, EC 2.3.1.16, 2.3.1.9). Catalysed by acetyl-CoA C-acetyltransferase: QBD29_04645, QBD29_06245, QBD29_16270, QBD29_16570; acetyl-CoA acyltransferase: QBD29_07155.
- 2-Methylprop-2-enoyl-CoA => (S)-3-Hydroxyisobutyryl-CoA. 2-Methylprop-2-enoyl-CoA + H2O <=> (S)-3-Hydroxyisobutyryl-CoA (R04224, EC 4.2.1.17). Catalysed by 3-hydroxyacyl-CoA dehydrogenase / enoyl-CoA hydratase / 3-hydroxybutyryl-CoA epimerase: QBD29_04635.
- Methylmalonate => (R)-Methylmalonyl-CoA. Methylmalonate + CoA + ATP <=> (R)-Methylmalonyl-CoA + AMP + Diphosphate (R03383, EC 6.2.1.-). Catalysed by malonyl-CoA/methylmalonyl-CoA synthetase: QBD29_13955.
- 3-Methylcrotonyl-CoA <=> 3-Hydroxyisovaleryl-CoA. 3-Hydroxyisovaleryl-CoA <=> 3-Methylcrotonyl-CoA + H2O (R04137, EC 4.2.1.17). Catalysed by 3-hydroxyacyl-CoA dehydrogenase / enoyl-CoA hydratase / 3-hydroxybutyryl-CoA epimerase: QBD29_04635.
- Acetoacetate <=> Acetoacetyl-CoA. Succinyl-CoA + Acetoacetate <=> Succinate + Acetoacetyl-CoA (R00410, EC 2.8.3.5). Catalysed by 3-oxoacid CoA-transferase subunit A: QBD29_05475.
- Acetoacetate => Acetoacetyl-CoA. ATP + Acetoacetate + CoA <=> AMP + Diphosphate + Acetoacetyl-CoA (R01357, EC 6.2.1.16). Catalysed by acetoacetyl-CoA synthetase: QBD29_07235.
- L-Valine <=> 3-Methyl-2-oxobutanoic acid. L-Valine + 2-Oxoglutarate <=> 3-Methyl-2-oxobutanoic acid + L-Glutamate (R01214, EC 2.6.1.42). Catalysed by branched-chain amino acid aminotransferase: QBD29_04840.
- 2-Methyl-3-oxopropanoate => Propanoyl-CoA. 2-Methyl-3-oxopropanoate + CoA + NAD+ <=> Propanoyl-CoA + CO2 + NADH + H+ (R00922, EC 1.2.1.27). Catalysed by malonate-semialdehyde dehydrogenase (acetylating) / methylmalonate-semialdehyde dehydrogenase: QBD29_09860.
- L-Isoleucine <=> (S)-3-Methyl-2-oxopentanoic acid. L-Isoleucine + 2-Oxoglutarate <=> (S)-3-Methyl-2-oxopentanoic acid + L-Glutamate (R02199, EC 2.6.1.42). Catalysed by branched-chain amino acid aminotransferase: QBD29_04840.

## Modules complete in this genome
- Propanoyl-CoA metabolism, propanoyl-CoA => succinyl-CoA (M00741)
